Target: Sall4
Organism: Mus musculus (translated from human by orthology)
Evidence: text mining, prediction, high-throughput screens or automatic expansion of pathway diagrams; not curated as such by hand
Identifier: Q8BX22
Protein name: Sal-like protein 4

Text-mined or predicted regulation:
- Sall3 induces transcription of Sall4 [ExTRI; PMID 22128185]
- Tbx5 (T-box transcription factor TBX5) induces transcription of Sall4 [GEREDB; PMID 16380715]
- Transcription factors without a cited paper, each regulates transcription of Sall4: Cebpa, Ctcf, Egr1, Esr1, Foxa1, Gata3, Hnf4a, Stat1, Tfap2c [PAZAR, DoRothEA confidence D]; Ep300 [ENCODE-proximal]; Hhex, Mbd3, Nanog, Ncoa3, Sp4, Znf592 [ReMap, DoRothEA confidence D]